Protein biosynthesis > ribosome biogenesis > rRNA biosynthesis > rRNA transcription > rDNA transcriptional regulator (MAS2)
Secale cereale, MapMan bin assignment (PLAZA 5.0)

Identifier: 17.1.1.1.3
Parent bin: Protein biosynthesis > ribosome biogenesis > rRNA biosynthesis > rRNA transcription

Genes assigned to this bin (4):
- GWHGASIY039007
- GWHGASIY026460
- GWHGASIY026463
- GWHGASIY026465
